A KEGG organism pathway
Organism: Kaistella daneshvariae (Prokaryotes > Bacteria > Bacteroidota > Kaistella)
The steps and any description are KEGG's general ones. This genome's genes are matched to them by orthology.

Reaction sequence 1:
Step 1: Acetyl-CoA + Oxaloacetate <=> Citrate. Citrate + CoA <=> Acetyl-CoA + H2O + Oxaloacetate (R00351, EC 2.3.3.1). Catalysed by citrate synthase: EIB71_06405.
Step 2: Citrate <=> cis-Aconitate. Citrate <=> cis-Aconitate + H2O (R01325, EC 4.2.1.3). Catalysed by aconitate hydratase: EIB71_05530, acnA (EIB71_10800).
Step 3: cis-Aconitate <=> Isocitrate. Isocitrate <=> cis-Aconitate + H2O (R01900, EC 4.2.1.3). Catalysed by aconitate hydratase: EIB71_05530, acnA.
Step 4: Isocitrate => Glyoxylate. Isocitrate <=> Succinate + Glyoxylate (R00479, EC 4.1.3.1). Catalysed by isocitrate/methylisocitrate lyase: aceA (EIB71_08080).
Step 5: Acetyl-CoA + Glyoxylate <=> (S)-Malate. (S)-Malate + CoA <=> Acetyl-CoA + H2O + Glyoxylate (R00472, EC 2.3.3.9). Catalysed by malate synthase: aceB (EIB71_08075).
Step 6: (S)-Malate <=> Oxaloacetate. (S)-Malate + NAD+ <=> Oxaloacetate + NADH + H+ (R00342, EC 1.1.1.37). Catalysed by malate dehydrogenase: EIB71_07300.

Reaction sequence 2 (genes listed for only part of it):
Step 1: Propanoyl-CoA => (S)-Methylmalonyl-CoA. Reaction R01859. No gene is listed for this step.
Step 2: (S)-Methylmalonyl-CoA => (R)-Methylmalonyl-CoA. (R)-Methylmalonyl-CoA <=> (S)-Methylmalonyl-CoA (R02765, EC 5.1.99.1). Catalysed by methylmalonyl-CoA/ethylmalonyl-CoA epimerase: mce (EIB71_08570).
Step 3: (R)-Methylmalonyl-CoA <=> Succinyl-CoA (R00833, EC 5.4.99.2). Catalysed by methylmalonyl-CoA mutase: EIB71_05070, EIB71_11200.

Further reactions:
  Acetyl-CoA => Acetoacetyl-CoA. 2 Acetyl-CoA <=> CoA + Acetoacetyl-CoA (R00238, EC 2.3.1.9). Catalysed by acetyl-CoA C-acetyltransferase: EIB71_11150.
  (2S)-Ethylmalonyl-CoA <=> (2R)-Ethylmalonyl-CoA (R09979, EC 5.1.99.1). Catalysed by methylmalonyl-CoA/ethylmalonyl-CoA epimerase: mce.
  Hydrogen peroxide => Oxygen. 2 Hydrogen peroxide <=> Oxygen + 2 H2O (R00009, EC 1.11.1.6). Catalysed by catalase: EIB71_01360, EIB71_05565, EIB71_11125.
  Glycine => L-Serine. 5,10-Methylenetetrahydrofolate + Glycine + H2O <=> Tetrahydrofolate + L-Serine (R00945, EC 2.1.2.1). Catalysed by glycine hydroxymethyltransferase: EIB71_02655.
  Glycine => Ammonia. Glycine + Tetrahydrofolate + NAD+ <=> 5,10-Methylenetetrahydrofolate + Ammonia + CO2 + NADH + H+ (R01221, EC 1.4.1.27). Catalysed by glycine cleavage system P protein (glycine dehydrogenase): gcvP (EIB71_08760); dihydrolipoyl dehydrogenase: lpdA (EIB71_09000), lpdA (EIB71_10835); glycine cleavage system T protein (aminomethyltransferase): gcvT (EIB71_01220); glycine cleavage system H protein: gcvH (EIB71_07380).
  L-Glutamate => L-Glutamine. ATP + L-Glutamate + Ammonia <=> ADP + Orthophosphate + L-Glutamine (R00253, EC 6.3.1.2). Catalysed by glutamine synthetase: EIB71_04810.
  Acetate => Acetyl-CoA. ATP + Acetate + CoA <=> AMP + Diphosphate + Acetyl-CoA (R00235, EC 6.2.1.1). Catalysed by acetyl-CoA synthetase: acs (EIB71_08865).

Compounds on the reference map, across all species:
Oxygen; CO2; Ammonia; Pyruvate; Acetyl-CoA; L-Glutamate; 2-Oxoglutarate; Hydrogen peroxide; Acetate; Oxaloacetate; Glycine; Succinate; Glyoxylate; L-Aspartate; Formate; L-Glutamine; L-Serine; Succinyl-CoA; Propanoyl-CoA; Glycerone phosphate; Butanoyl-CoA; (S)-Malate; Citrate; Glycolate; Hydroxypyruvate; 3-Phospho-D-glycerate; Oxalate; D-Glycerate; Glycolaldehyde; Isocitrate; Oxalyl-CoA; Acetoacetyl-CoA; cis-Aconitate; meso-Tartaric acid; 2-Phospho-D-glycerate; (S)-Methylmalonyl-CoA; Formyl-CoA; Crotonoyl-CoA; Pentanoyl-CoA; (R,R)-Tartaric acid; Dihydroxyfumarate; 2-Phosphoglycolate; 4-Hydroxy-2-oxoglutarate; 2-Hydroxy-3-oxopropanoate; D-Ribulose 1,5-bisphosphate; (R)-Methylmalonyl-CoA; Ethylene glycol; Mesaconate; 3-Ethylmalate; 3-Oxalomalate; 3-Propylmalate; Formyl phosphate; 2-Hydroxy-3-oxoadipate; 2-Hydroxy-3-oxosuccinate; trans-2,3-Epoxysuccinate; (R)-3-Hydroxybutanoyl-CoA; L-threo-3-Methylaspartate; L-Malyl-CoA; Iminoaspartate; L-erythro-3-Methylmalyl-CoA; 2-Methylfumaryl-CoA; N-Formylderivatives; (2S)-Ethylmalonyl-CoA; (2S)-Methylsuccinyl-CoA; D-erythro-3-Hydroxyaspartate; (2R)-Ethylmalonyl-CoA; D-Ribulose 1-phosphate

The pathway described above: Glyoxylate and dicarboxylate metabolism - Kaistella daneshvariae
KEGG pathway kda00630
Class: Metabolism > Carbohydrate metabolism

Modules complete in this genome:
  Glyoxylate cycle (M00012)
  Glycine cleavage system (M00621)

Related pathways:
  Glycolysis / Gluconeogenesis; Citrate cycle (TCA cycle); Pentose phosphate pathway; Ascorbate and aldarate metabolism; Fatty acid degradation; Purine metabolism; Alanine, aspartate and glutamate metabolism; Glycine, serine and threonine metabolism; Cysteine and methionine metabolism; Pyruvate metabolism; Carbon fixation by Calvin cycle; Vitamin B6 metabolism; Nitrogen metabolism
